1841863.17 (emmamglass/ProbioticsAndWomensHealth): Vitamin B6 metabolism
Organism: Gordonibacter massiliensis (ex Traore et al. 2017)
11 reactions and 8 genes.
The model file names no subsystems; reactions are grouped by the subsystem or pathway that their identifiers have in BiGG, VMH, KEGG or MetaCyc, so a group may be only a fragment of its pathway.
Identifiers like ele:Elen_0567 are KEGG genes, often of other species, which seem to stand in for this genome's matching genes.

reaction | equation | compartment | EC | gene rule | PMID
O-Phospho-4-hydroxy-L-threonine phospho-lyase (adding water) | 4-(Phosphonooxy)-threonine + H2O → 4-Hydroxy-L-threonine + Phosphate | cytosol | 4.2.3.1 | ele:Elen_0567 | -
Pyridoxine:oxygen oxidoreductase (deaminating) | Pyridoxol + O2 → Pyridoxal + H2O2 | cytosol | 1.1.3.12, 1.4.3.5 | elm:ELI_2115 or cew:EKH84_20920 or pste:PSTEL_10325 or ssui:T15_1956 | -
Rxnbwi-11.D | ATP + Pyridoxal ⇌ ADP + Pyridoxal phosphate + H+ | cytosol | 2.7.1.35 | eyy:EGYY_28250 | -
Pyridoxamine:oxygen oxidoreductase (deaminating) | PM + H2O + O2 → NH3 + H2O2 + Pyridoxal | cytosol | 1.4.3.5 | elm:ELI_2115 or cew:EKH84_20920 or pste:PSTEL_10325 or ssui:T15_1956 | -
O-Phospho-4-hydroxy-L-threonine:2-oxoglutarate aminotransferase | 4-(Phosphonooxy)-threonine + 2-Oxoglutarate ⇌ 2-Oxo-3-hydroxy-4-phosphobutanoate + L-Glutamate | cytosol | 2.6.1.52 | gpa:GPA_02260 | -
NAD-dependent threonine 4-phosphate dehydrogenase | NAD + 4-(Phosphonooxy)-threonine ⇌ 2-Amino-3-oxo-4-phosphonooxybutyrate + NADH + H+ | cytosol | 1.1.1.262 | rhj:HZY79_12550 | -
rxn05116 | H+ + 2-Amino-3-oxo-4-phosphonooxybutyrate → 3-Amino-2-oxopropyl phosphate + CO2 | cytosol | - | rhj:HZY79_12550 | -
2.7.1.35 (Plastidal) | ATP + Pyridoxol ⇌ ADP + H+ + Pyridoxine phosphate | cytosol | 2.7.1.-, 2.7.1.35 | eyy:EGYY_28250 | -
1.4.3.5 (Plastidal) | Pyridoxine phosphate + O2 → Pyridoxal phosphate + H2O2 | cytosol | 1.4.3.5 | elm:ELI_2115 or cew:EKH84_20920 or pste:PSTEL_10325 or ssui:T15_1956 | -
2.7.1.35 (Plastidal) | ATP + PM ⇌ ADP + H+ + Pyridoxamine phosphate | cytosol | 2.7.1.35 | eyy:EGYY_28250 | -
1.4.3.5 (Plastidal) | Pyridoxamine phosphate + H2O + O2 → NH3 + Pyridoxal phosphate + H2O2 | cytosol | 1.4.3.5 | elm:ELI_2115 or cew:EKH84_20920 or pste:PSTEL_10325 or ssui:T15_1956 | -

Genes: ele:Elen_0567, elm:ELI_2115, cew:EKH84_20920, pste:PSTEL_10325, ssui:T15_1956, gpa:GPA_02260, rhj:HZY79_12550, eyy:EGYY_28250